# maker-scaffold02799-snap-gene-0.24 targets (part 1 of 2)

Organism: Castanea mollissima
Source: PlantRegMap

Genes with the motif in their promoter (3080):
g29128, g33299, g69954, g29191, g24385, g72250, g9270, g42708, g11289, g62487, g61471, g50858, g70466, g42933, g66084, g54090, g11425, g67214, g39134, maker-scaffold01669-snap-gene-0.31, g24477, g70851, augustus_masked-scaffold00670-abinit-gene-0.16, g40923, g13165,
g79096, g32322, g36212, g28759, g15562, g46558, maker-scaffold06743-snap-gene-0.20, augustus_masked-scaffold00955-abinit-gene-0.6, maker-scaffold13874-augustus-gene-0.2, g40606, maker-scaffold02001-augustus-gene-0.16, maker-scaffold01403-snap-gene-0.34, maker-scaffold04587-snap-gene-0.10, g33893, g15232, g67026, g41084, g13716, g29922, g63357, g1116, g69973, g38878, maker-scaffold00580-snap-gene-0.34, maker-scaffold12811-augustus-gene-0.4,
g76433, g38351, g67366, g56093, g68826, g36569, snap_masked-scaffold01735-abinit-gene-0.23, g62057, g12086, g63158, g29366, g60971, g23680, maker-scaffold02228-snap-gene-0.38, g29556, g74820, g35215, g24951, g25089, g54456, g25415, g41006, maker-scaffold00157-augustus-gene-0.49, g15054, g40005,
g39775, g54252, g74924, g25144, g4136, g38090, g1330, g14587, g32862, g4031, g69877, g80107, g59184, g26134, snap_masked-scaffold07837-abinit-gene-0.7, g60768, g36230, g39517, snap_masked-scaffold04346-abinit-gene-0.23, augustus_masked-scaffold06604-abinit-gene-0.0, g68805, g1954, g69218, maker-scaffold06505-snap-gene-0.3, maker-scaffold11131-snap-gene-0.10,
g38965, g61333, g43174, g69642, g25864, g79845, g71731, g37236, g32660, g13805, g55863, g72316, g72416, g22488, g7048, g25683, g17461, g57576, g57010, maker-scaffold02851-augustus-gene-0.23, g11902, g32764, g16238, maker-scaffold05738-augustus-gene-0.11, augustus_masked-scaffold03900-abinit-gene-0.0,
g36772, g59311, g53331, maker-scaffold23573-augustus-gene-0.4, maker-scaffold00415-augustus-gene-1.15, g5354, maker-scaffold06701-snap-gene-0.10, g72570, g77533, augustus_masked-scaffold03300-abinit-gene-0.3, g48613, g13729, g72804, g74876, maker-scaffold02523-snap-gene-0.11, g28235, g29204, g31253, g4051, g36045, g8667, g15008, g61420, g6232, g63229,
g12178, g53624, g24138, g42004, g8647, maker-scaffold04874-augustus-gene-0.8, maker-scaffold00372-augustus-gene-1.13, g36541, g29203, g50862, g5773, maker-scaffold06355-snap-gene-0.14, g66790, g56664, maker-scaffold05273-snap-gene-0.23, g3798, g17745, g44414, g6871, maker-scaffold12676-snap-gene-0.12, g65104, g73670, g78709, g30985, g74663,
g30526, g72248, maker-scaffold01828-snap-gene-0.25, g76796, maker-scaffold07612-augustus-gene-0.6, g3982, g80206, g13022, snap_masked-scaffold01241-abinit-gene-0.32, g52915, g68062, g74313, g8653, g66935, g32723, g19932, maker-scaffold01033-augustus-gene-0.27, g61229, g20239, g29980, g72074, g13645, maker-scaffold05944-augustus-gene-0.24, g66249, maker-scaffold01572-snap-gene-0.36,
g17393, g44301, g15451, maker-scaffold02916-augustus-gene-0.19, g72276, maker-scaffold12296-augustus-gene-0.5, g24714, g67469, g12912, g32288, g2767, g5713, g71646, g54256, g54138, g53990, g43665, g1430, g44571, maker-scaffold05192-snap-gene-0.10, g66200, g65550, g45395, g39838, g75659,
g4324, g24715, maker-scaffold12150-snap-gene-0.9, g74222, snap_masked-scaffold15495-abinit-gene-0.2, g49842, g71519, g16667, g34785, maker-scaffold00235-augustus-gene-0.27, g73843, g10353, g77625, g39153, snap_masked-scaffold27530-abinit-gene-0.1, g18402, g34458, augustus_masked-scaffold01149-abinit-gene-0.11, g59962, g69931, g79392, g15097, g54549, g21963, g20868,
g55302, maker-scaffold02863-snap-gene-0.18, g3887, g69150, maker-scaffold07949-snap-gene-0.12, g26145, g74982, g5731, g75897, g52430, g41743, g10350, augustus_masked-scaffold02101-abinit-gene-0.10, g25401, snap_masked-scaffold06044-abinit-gene-0.13, g79459, augustus_masked-scaffold07042-abinit-gene-0.1, g60919, augustus_masked-scaffold10814-abinit-gene-0.2, g72266, g32524, g64740, g49453, g68441, g24419,
g72559, g44920, maker-scaffold06000-augustus-gene-0.19, g46188, maker-scaffold15435-snap-gene-0.4, g62104, g17202, maker-scaffold07315-augustus-gene-0.6, g65597, g30895, g53538, snap_masked-scaffold01111-abinit-gene-0.24, g61170, g5438, maker-scaffold02480-snap-gene-0.23, g27356, g39907, g5056, g58771, g58916, g18907, g64578, augustus_masked-scaffold00891-abinit-gene-0.9, g14149, g2392,
g30006, g37129, g22558, g33889, g14260, g28099, g50713, g24355, g63020, g45186, g64361, maker-scaffold00549-augustus-gene-0.34, g21866, g24585, g5743, g12229, g9381, g37717, maker-scaffold20990-augustus-gene-0.3, augustus_masked-scaffold06899-abinit-gene-0.4, g65386, augustus_masked-scaffold03454-abinit-gene-0.6, g22109, maker-scaffold00238-snap-gene-0.41, g45400,
g28775, g63910, maker-scaffold01016-augustus-gene-0.34, g29458, maker-scaffold21224-augustus-gene-0.2, g11365, maker-scaffold11263-augustus-gene-0.3, maker-scaffold00871-augustus-gene-0.29, g8873, maker-scaffold07462-snap-gene-0.16, augustus_masked-scaffold22862-abinit-gene-0.0, g68066, g75028, g64516, g75850, g13968, augustus_masked-scaffold26833-abinit-gene-0.2, g20281, g40040, g72695, maker-scaffold03374-snap-gene-0.21, g60852, maker-scaffold07594-augustus-gene-0.16, g22340, augustus_masked-scaffold01245-abinit-gene-0.5,
g31940, g54008, g30554, g16937, g36784, g24983, g7035, maker-scaffold17244-snap-gene-0.11, g38633, g36824, g69226, snap_masked-scaffold24564-abinit-gene-0.1, maker-scaffold00234-snap-gene-0.30, snap_masked-scaffold18865-abinit-gene-0.1, maker-scaffold03168-augustus-gene-0.20, g70195, g59624, g38310, g20026, maker-scaffold00557-snap-gene-1.15, g63615, augustus_masked-scaffold05300-abinit-gene-0.3, g14327, augustus_masked-scaffold03321-abinit-gene-0.0, g55499,
maker-scaffold01667-augustus-gene-0.33, g58234, g79734, g37536, g59440, g70205, g22573, g72583, maker-scaffold00506-augustus-gene-0.28, g33968, snap_masked-scaffold00212-abinit-gene-1.18, g44230, g18966, g45717, g19184, g10715, maker-scaffold13565-augustus-gene-0.5, g78565, g72265, g29468, g43880, g15628, g64500, g14072, g22435,
augustus_masked-scaffold17842-abinit-gene-0.1, g40447, g50632, maker-scaffold00141-augustus-gene-1.24, g57889, g19867, maker-scaffold22128-snap-gene-0.3, g39859, g22113, g20440, g44635, g20048, g29011, g46604, g70461, g72052, g13130, g33548, g70235, augustus_masked-scaffold00334-abinit-gene-1.7, g79735, g19134, g20837, g17322, g11832,
g15462, g19945, g12193, g22880, g68469, g42703, maker-scaffold03777-augustus-gene-0.24, g26076, maker-scaffold01417-augustus-gene-0.30, maker-scaffold06572-augustus-gene-0.6, maker-scaffold09259-snap-gene-0.8, g63351, g57845, g9855, maker-scaffold05503-augustus-gene-0.22, g58610, g23233, g22434, g7636, g47478, g69758, maker-scaffold07880-snap-gene-0.19, g15040, g53249, g44820,
g7513, g4400, g77231, g61089, g29022, g6506, g44048, g12205, g61121, g55618, g9327, g71136, g61648, g16941, g22622, g39894, g45796, g55953, g67707, maker-scaffold03312-snap-gene-0.16, g15835, g20415, g41989, g10346, g24610,
g48274, g5887, g43842, maker-scaffold11889-augustus-gene-0.12, g56818, g17867, g39242, g58644, g5865, g17715, maker-scaffold00596-snap-gene-0.63, augustus_masked-scaffold02336-abinit-gene-0.13, g69327, g55095, maker-scaffold02210-augustus-gene-0.24, g42024, g43732, g66571, g37417, maker-scaffold01359-snap-gene-0.41, g68593, g60473, g29167, g67948, g69489,
g76560, g74256, g31232, g46398, g30550, g8264, maker-scaffold02150-augustus-gene-0.25, g73418, maker-scaffold00829-snap-gene-0.40, augustus_masked-scaffold00151-abinit-gene-1.4, augustus_masked-scaffold08123-abinit-gene-0.2, g28764, g75444, g69668, g21024, g8292, g32386, g56837, maker-scaffold08981-snap-gene-0.7, g61066, g70351, maker-scaffold15738-snap-gene-0.4, g53351, g6565, g68739,
g52497, g66029, g62386, g80323, g2727, g29958, g7374, g18695, snap_masked-scaffold03218-abinit-gene-0.14, g78860, g4791, maker-scaffold00350-snap-gene-1.18, g7073, g72844, g14341, g63474, g20459, g36517, maker-scaffold06002-snap-gene-0.21, g18850, augustus_masked-scaffold02139-abinit-gene-0.7, g70529, maker-scaffold02385-snap-gene-0.21, g69615, g54455,
g63323, g61583, g31930, maker-scaffold08342-snap-gene-0.2, maker-scaffold01410-augustus-gene-0.37, g76858, maker-scaffold00327-snap-gene-0.43, g42161, augustus_masked-scaffold18664-abinit-gene-0.0, g32064, maker-scaffold00333-snap-gene-0.35, augustus_masked-scaffold17028-abinit-gene-0.1, g24684, g29152, g39938, g32966, g58540, g3725, g61237, g58263, g63773, maker-scaffold01372-augustus-gene-0.33, maker-scaffold03834-augustus-gene-0.14, g68321, maker-scaffold10874-augustus-gene-0.6,
g29178, g8862, g43308, maker-scaffold09500-augustus-gene-0.7, snap_masked-scaffold00558-abinit-gene-0.16, g25371, g40855, g80166, g33317, g53047, g72449, augustus_masked-scaffold12122-abinit-gene-0.0, g66818, g65823, augustus_masked-scaffold00411-abinit-gene-0.5, g8154, g63598, g63137, g53344, maker-scaffold04676-augustus-gene-0.13, g40406, g24982, maker-scaffold36730-augustus-gene-0.3, g11776, maker-scaffold04549-augustus-gene-0.3,
g6350, g62845, g9095, g41336, g25898, augustus_masked-scaffold00318-abinit-gene-1.7, g49820, maker-scaffold21413-augustus-gene-0.6, g18810, maker-scaffold08718-augustus-gene-0.6, g6537, g28663, g78093, g9825, g8219, g62797, g40179, g22503, g21320, g16974, g47042, g18493, g62955, augustus_masked-scaffold05586-abinit-gene-0.0, maker-scaffold01522-augustus-gene-0.29,
g41493, g61041, g61303, g29907, g10155, g44558, g39542, g13550, g62701, g65719, maker-scaffold00892-augustus-gene-0.48, g72798, g54714, g31453, g31632, g21587, g25342, g67774, g38495, g74706, g17824, g12217, g27101, g44118, maker-scaffold00498-augustus-gene-0.37,
g4794, g77463, g14871, g68835, g50203, g61851, g71183, g37867, maker-scaffold19361-snap-gene-0.3, g35565, g5757, g68930, g27416, maker-scaffold08264-augustus-gene-0.9, g29650, g66394, g57509, g56118, g54939, g52957, snap_masked-scaffold08136-abinit-gene-0.5, g23566, maker-scaffold16284-augustus-gene-0.3, g72132, g44848,
g68292, g2023, g35477, g53997, g12686, g1649, g14788, g28552, augustus_masked-scaffold03811-abinit-gene-0.7, g40363, maker-scaffold03694-augustus-gene-0.18, g17648, maker-scaffold08913-augustus-gene-0.4, g4157, g62657, g76243, g51402, g72109, g69054, g62700, g27477, g44519, g28463, maker-scaffold00518-snap-gene-0.33, g70774,
g71628, augustus_masked-scaffold03156-abinit-gene-0.8, g25341, g12245, g44071, maker-scaffold00036-augustus-gene-1.33, g24904, g37792, g1833, augustus_masked-scaffold02046-abinit-gene-0.5, g63496, g31657, g43296, g30512, g74566, g11262, g74430, g57691, g13383, g36030, g43200, g49077, g69474, maker-scaffold05607-snap-gene-0.22, g8159,
g35906, g27280, g21338, g48327, maker-scaffold00063-snap-gene-1.49, maker-scaffold02446-augustus-gene-0.23, g38580, g40858, g32775, g9815, g64895, g23122, g47606, g9653, g37179, g49969, g17799, g54548, g24622, g47871, augustus_masked-scaffold00764-abinit-gene-0.7, g2351, g29630, maker-scaffold03587-augustus-gene-0.14, g45087,
maker-scaffold07042-snap-gene-0.14, maker-scaffold02816-snap-gene-0.22, g22987, g49871, g60472, g59501, g69284, g40811, snap_masked-scaffold02945-abinit-gene-0.13, g18491, maker-scaffold00980-snap-gene-0.42, maker-scaffold00877-snap-gene-0.39, g79209, g42362, g46091, maker-scaffold00082-snap-gene-0.37, g27108, g38846, maker-scaffold04490-augustus-gene-0.13, g57608, g44247, g63724, maker-scaffold17787-augustus-gene-0.3, g13439, g31049,
g42733, maker-scaffold06836-snap-gene-0.14, snap_masked-scaffold10789-abinit-gene-0.9, maker-scaffold03644-augustus-gene-0.21, g29312, augustus_masked-scaffold06696-abinit-gene-0.3, g26406, g57704, maker-scaffold11127-augustus-gene-0.5, g36108, maker-scaffold11139-snap-gene-0.7, g72903, maker-scaffold20801-snap-gene-0.1, g36608, maker-scaffold05308-augustus-gene-0.16, g69563, g52204, g10578, maker-scaffold18811-augustus-gene-0.5, maker-scaffold01572-augustus-gene-0.30, g30546, maker-scaffold29346-snap-gene-0.3, g43990, g10239, g24141,
g5317, g66521, g66643, g34693, g63812, maker-scaffold10429-augustus-gene-0.7, g52760, g44021, maker-scaffold00081-snap-gene-1.38, g41749, g24332, maker-scaffold01012-snap-gene-0.35, maker-scaffold11293-augustus-gene-0.6, g59333, g63432, augustus_masked-scaffold04071-abinit-gene-0.9, g38643, g74440, g67344, g12456, g9063, g61430, g59647, g43098, g67998,
g35394, maker-scaffold05838-augustus-gene-0.2, g74, maker-scaffold05349-snap-gene-0.28, g40362, g37705, g42406, maker-scaffold19254-augustus-gene-0.5, g61344, g60458, g65137, g9927, g54340, augustus_masked-scaffold34566-abinit-gene-0.0, g76903, maker-scaffold12151-augustus-gene-0.2, g48596, g32313, g26148, g75275, g41831, g424, g44520, g64319, g19905,
g15367, g35858, g4656, g1118, g34248, g23782, g37983, g74439, g73724, maker-scaffold09496-augustus-gene-0.9, g23559, g13456, g29094, g75297, g69080, maker-scaffold01251-augustus-gene-0.39, g3451, g71980, maker-scaffold11891-augustus-gene-0.5, g29348, g59388, g66795, g48595, g56827, g57095,
g28587, g40035, g36898, g19120, g68852, g29823, g43706, g26923, g13626, g18733, g45359, g50055, g76855, g64430, augustus_masked-scaffold04952-abinit-gene-0.2, g28989, g60235, augustus_masked-scaffold02469-abinit-gene-0.7, g77589, g64137, g51550, maker-scaffold00738-snap-gene-0.33, g41080, g29509, maker-scaffold08369-augustus-gene-0.5,
g49447, g69101, g48974, g18510, maker-scaffold01718-augustus-gene-0.32, g18659, snap_masked-scaffold36230-abinit-gene-0.0, g73486, g29108, g71154, g69753, maker-scaffold07528-augustus-gene-0.20, augustus_masked-scaffold36266-abinit-gene-0.1, g29674, g20306, g68530, g60715, g65728, g70342, g69153, snap_masked-scaffold04062-abinit-gene-0.11, g54069, g65739, g78319, g48927,
g69938, maker-scaffold10591-snap-gene-0.12, g70081, g24897, g51059, g13913, g9957, g2297, g16153, g28205, maker-scaffold01245-snap-gene-0.42, g21533, g17059, g18598, g64194, g33601, g1131, g38046, g67183, g28541, maker-scaffold38439-augustus-gene-0.1, maker-scaffold31547-augustus-gene-0.0, maker-scaffold03702-augustus-gene-0.19, g60794, snap_masked-scaffold02619-abinit-gene-0.14,
g41103, g72334, g20789, g61755, g32965, g23957, maker-scaffold14597-augustus-gene-0.4, g49882, g64951, g42066, g45356, g48164, g67681, g15155, g16425, snap_masked-scaffold06957-abinit-gene-0.7, g59313, augustus_masked-scaffold05989-abinit-gene-0.0, augustus_masked-scaffold23265-abinit-gene-0.1, g36465, maker-scaffold00366-snap-gene-1.8, g73943, g44752, g17777, g67891,
g79986, g49538, maker-scaffold04722-augustus-gene-0.16, g75785, g45734, g51401, g19904, g44537, g5772, g67350, g54315, g39874, g58859, g28209, g13724, augustus_masked-scaffold01900-abinit-gene-0.8, g73575, g39092, maker-scaffold02264-snap-gene-0.32, g78035, g20259, maker-scaffold06900-snap-gene-0.16, g71484, g43357, g33570,
g52052, g28551, g74372, snap_masked-scaffold05307-abinit-gene-0.4, maker-scaffold05894-augustus-gene-0.8, g75965, maker-scaffold14710-snap-gene-0.9, g72050, snap_masked-scaffold11835-abinit-gene-0.1, maker-scaffold02762-augustus-gene-0.24, maker-scaffold00413-augustus-gene-0.42, g21956, g60195, g11356, g77807, g29453, g8017, g39863, g41031, g26363, g54615, snap_masked-scaffold41034-abinit-gene-0.3, g30441, g11236, g14067,
g33676, maker-scaffold05138-augustus-gene-0.11, g27290, g52366, g55757, g73727, g37399, g17040, g79470, g28128, g15, g76221, g73224, augustus_masked-scaffold05992-abinit-gene-0.4, g4610, g43966, g12878, g71911, g79574, augustus_masked-scaffold07008-abinit-gene-0.1, g51019, g54104, g47945, g16726, g24047,
maker-scaffold02536-snap-gene-0.21, maker-scaffold02433-augustus-gene-0.7, g58534, g54268, g42068, g1240, g71785, g11125, g23661, g34166, g44248, g54442, g25129, g1076, g18901, g74984, g47380, g14281, g49168, g34910, g41173, g78661, g59497, g4287, g71279,
g64412, g24306, g22295, g48092, g2866, maker-scaffold08467-snap-gene-0.10, g31295, g25597, g25944, g8082, maker-scaffold20556-augustus-gene-0.4, augustus_masked-scaffold00846-abinit-gene-0.15, augustus_masked-scaffold00456-abinit-gene-0.1, g6830, g77102, g49927, g75851, g7711, g20197, g3216, g77977, g69982, g34134, g46663, g22660,
g31860, g44072, snap_masked-scaffold13640-abinit-gene-0.2, g49311, g70927, g30542, g18201, maker-scaffold00830-augustus-gene-0.42, maker-scaffold01398-augustus-gene-0.35, g38166, maker-scaffold03991-snap-gene-0.22, g69235, g1177, g73672, g13589, g45004, g78755, g19810, g46674, g71465, g10784, g2359, g68526, g70105, g78633,
g31317, g37634, g18825, g36780, g63942, g67345, g46329, g29738, g13171, g47408, g66112, g53981, maker-scaffold11670-snap-gene-0.5, g62934, maker-scaffold01151-snap-gene-0.30, g24871, g19835, g2818, g78262, g78206, g74038, g28776, maker-scaffold11705-snap-gene-0.11, g26626, g71081,
g53537, g66740, g22521, g6445, g55069, g16349, g15829, g3979, g1101, g61486, g28484, g10523, g5083, maker-scaffold03365-snap-gene-0.25, g22436, g57724, g56027, g29410, g56800, g35169, g12269, g78425, g72349, g53271, maker-scaffold13514-snap-gene-0.4,
g39210, g28878, g48713, g17292, g63892, maker-scaffold08541-snap-gene-0.10, g44239, g32368, maker-scaffold10303-snap-gene-0.12, g25410, maker-scaffold03692-augustus-gene-0.7, g44182, g57703, g51521, g16455, g7233, g26805, g52998, snap_masked-scaffold03360-abinit-gene-0.6, g28590, g20696, g72677, g7881, g77721, g49242,
g21716, g1374, g70563, g20730, g72926, g1158, g73469, g22445, g46717, maker-scaffold02235-augustus-gene-0.18, g64966, maker-scaffold15768-augustus-gene-0.2, g57520, maker-scaffold02417-snap-gene-0.22, g57493, augustus_masked-scaffold02819-abinit-gene-0.1, maker-scaffold18054-snap-gene-0.3, g63394, g28109, maker-scaffold00322-augustus-gene-1.14, g55250, g44682, g13564, g70826, g56649,
g58485, augustus_masked-scaffold11138-abinit-gene-0.4, augustus_masked-scaffold02163-abinit-gene-0.3, g1936, g45247, g2126, g56798, maker-scaffold07710-augustus-gene-0.12, g71890, g41019, g51926, maker-scaffold00894-augustus-gene-0.32, g37859, g61910, g13952, g45307, augustus_masked-scaffold03498-abinit-gene-0.11, g2357, g2572, g63427, g4963, g64306, g75628, g68403, g9374,
g3186, g61557, g51899, g20754, augustus_masked-scaffold13587-abinit-gene-0.0, g72806, g67432, g9006, g16668, g29990, g21086, g56077, g50190, g18581, g70000, g29443, g70144, g34890, g65778, g44879, g35181, g15345, maker-scaffold33134-snap-gene-0.5, augustus_masked-scaffold20957-abinit-gene-0.0, g68736,
g69344, g1518, g62738, augustus_masked-scaffold06416-abinit-gene-0.3, g13853, g77239, g32028, g33753, g44131, g12590, g43386, g38601, g59684, g17595, g21631, g74155, maker-scaffold00318-augustus-gene-0.31, g70986, snap_masked-scaffold07658-abinit-gene-0.9, augustus_masked-scaffold22211-abinit-gene-0.0, g70860, g66035, g12522, g71973, g8561,
g18115, g34218, g17180, g23410, g56090, g61373, g10436, g18757, g45598, g7152, g41938, g38200, maker-scaffold07041-snap-gene-0.3, g14776, g41979, g46896, maker-scaffold01097-augustus-gene-0.37, g76487, g35564, maker-scaffold00798-augustus-gene-0.49, g8423, g77671, g20733, g4548, g13282,
g40171, g32169, augustus_masked-scaffold01792-abinit-gene-0.7, g29452, g50374, maker-scaffold04344-augustus-gene-0.10, g76926, g75642, g67679, maker-scaffold02823-augustus-gene-0.28, g21318, g67572, g76208, g78047, g68071, g29280, g73527, g3664, g6470, g15254, maker-scaffold08171-snap-gene-0.8, maker-scaffold03959-snap-gene-0.13, g75334, g53054, g21356,
g57112, g54388, g24214, g56465, g34888, augustus_masked-scaffold07987-abinit-gene-0.0, maker-scaffold06636-augustus-gene-0.9, g49817, snap_masked-scaffold16511-abinit-gene-0.5, g19974, g29131, g29647, g25517, g48329, g24513, g9603, g67155, g49273, g62945, maker-scaffold10275-snap-gene-0.13, g23879, g70980, maker-scaffold13006-augustus-gene-0.3, g79591, g9999,
g48286, g70405, g32523, g78571, g68661, maker-scaffold04999-augustus-gene-0.22, maker-scaffold08300-augustus-gene-0.9, g74154, g18050, g65710, augustus_masked-scaffold03163-abinit-gene-0.1, g50320, g29206, g51466, g12090, g75919, g60548, g39245, maker-scaffold15005-augustus-gene-0.5, maker-scaffold03097-augustus-gene-0.27, g39906, augustus_masked-scaffold13454-abinit-gene-0.1, g64493, g7013, g78433,
g5696, g62623, g1987, g18089, g39244, g22532, maker-scaffold04472-augustus-gene-0.14, g46083, g3397, augustus_masked-scaffold00289-abinit-gene-1.7, g12734, g72431, g29671, augustus_masked-scaffold22207-abinit-gene-0.2, g6847, g40805, snap_masked-scaffold21601-abinit-gene-0.3, g65022, g35583, maker-scaffold06396-snap-gene-0.16, g16546, g10237, g72720, g60149, g7330,
g56463, g73984, augustus_masked-scaffold06270-abinit-gene-0.2, g34161, g70997, g36246, g78180, g69671, g18195, g75731, g53313, g64436, augustus_masked-scaffold00137-abinit-gene-1.4, g22527, g46646, g66235, g58333, maker-scaffold08594-snap-gene-0.10, maker-scaffold21689-snap-gene-0.1, g67152, augustus_masked-scaffold00674-abinit-gene-0.3, g39706, g66608, g21569, maker-scaffold00194-augustus-gene-1.23,
g76557, maker-scaffold01317-augustus-gene-0.31, maker-scaffold05372-augustus-gene-0.5, maker-scaffold01727-snap-gene-0.42, g10977, g29543, g46723, maker-scaffold00744-augustus-gene-0.57, maker-scaffold00027-snap-gene-0.34, augustus_masked-scaffold01620-abinit-gene-0.8, g19595, g43394, snap_masked-scaffold00395-abinit-gene-1.13, g71812, augustus_masked-scaffold40939-abinit-gene-0.0, g25214, g39217, g64534, augustus_masked-scaffold10134-abinit-gene-0.0, g13936, g75763, g61270, g15866, g27233, g34720,
g28198, g43282, g55947, g71238, g57587, g1944, g11860, g46141, g32901, g24893, augustus_masked-scaffold13587-abinit-gene-0.1, maker-scaffold03418-snap-gene-0.27, maker-scaffold01280-snap-gene-0.29, g73885, g25146, maker-scaffold00446-snap-gene-0.34, g33518, g29173, g75249, g67052, g5771, g62403, g57819, g64216, maker-scaffold00302-snap-gene-0.44,
g7957, g34098, g23593, g28422, g68277, g42376, g9438, g66094, g67043, g55741, maker-scaffold11006-snap-gene-0.9, augustus_masked-scaffold00939-abinit-gene-0.7, g19706, g71716, g35713, g44763, g55829, g66569, g28108, g49796, g41841, g9476, maker-scaffold14263-augustus-gene-0.2, g24844, g47030,
maker-scaffold25055-augustus-gene-0.2, g22519, g13697, g19922, g61609, g65177, g60457, g65013, maker-scaffold03754-snap-gene-0.20, g735, g32987, g26217, g28374, g67624, g62131, g8431, g43737, g3116, g5970, g28586, g2236, g42241, g53936, g63897, g14938
